# Npas2
Organism: Rattus norvegicus (translated from human by orthology)
Modification: phosphorylation
Evidence: text mining, prediction, high-throughput screens or automatic expansion of pathway diagrams; not curated as such by hand; the effect may be indirect

Proteins and sites reported downstream:
- Cdk2: Thr14 [REACH; PMID 28333141]; Tyr15 [REACH; PMID 28333141]
- Cdk6: Tyr24 [REACH; PMID 28333141]